Organism: Jonesia denitrificans DSM 20603. Proteins placed by automatic annotation (unreviewed entries).

Sub-pathway: (S)-lactate from pyruvate
Step 1 of 1: L-lactate dehydrogenase (EC 1.1.1.27). Genes: ldh (Jden_1053, C7R3H3)
  (S)-lactate + NAD(+) = pyruvate + NADH + H(+) [RHEA:23444]

Pathway: pyruvate fermentation to lactate (fermentation) in Jonesia denitrificans DSM 20603.
